A KEGG organism pathway
Organism: Ectopseudomonas toyotomiensis (Prokaryotes > Bacteria > other Gammaproteobacteria > Ectopseudomonas)
The steps and any description are KEGG's general ones. This genome's genes are matched to them by orthology.

Reaction sequence 1 (genes listed for only part of it):
Step 1: CO2 + D-Ribulose 1,5-bisphosphate => 3-Phospho-D-glycerate. Reaction R00024. No gene is listed for this step.
Step 2: 3-Phospho-D-glycerate => 3-Phospho-D-glyceroyl phosphate. ATP + 3-Phospho-D-glycerate <=> ADP + 3-Phospho-D-glyceroyl phosphate (R01512, EC 2.7.2.3). Catalysed by phosphoglycerate kinase: JWV26_12925.
Step 3: 3-Phospho-D-glyceroyl phosphate => D-Glyceraldehyde 3-phosphate. D-Glyceraldehyde 3-phosphate + Orthophosphate + NAD+ <=> 3-Phospho-D-glyceroyl phosphate + NADH + H+ (R01061, EC 1.2.1.12). Catalysed by glyceraldehyde 3-phosphate dehydrogenase (phosphorylating): gap (JWV26_17120), JWV26_18630.
Step 4: D-Glyceraldehyde 3-phosphate <=> Glycerone phosphate (R01015, EC 5.3.1.1). Catalysed by triosephosphate isomerase (TIM): JWV26_05110.
Step 5: D-Glyceraldehyde 3-phosphate + Glycerone phosphate => D-Fructose 1,6-bisphosphate. D-Fructose 1,6-bisphosphate <=> Glycerone phosphate + D-Glyceraldehyde 3-phosphate (R01068, EC 4.1.2.13). Catalysed by fructose-bisphosphate aldolase, class II: fba (JWV26_12940).
Step 6: D-Fructose 1,6-bisphosphate => D-Fructose 6-phosphate. D-Fructose 1,6-bisphosphate + H2O <=> D-Fructose 6-phosphate + Orthophosphate (R00762, EC 3.1.3.11). Catalysed by fructose-1,6-bisphosphatase I: JWV26_13180.
Step 7: D-Fructose 6-phosphate + D-Glyceraldehyde 3-phosphate <=> D-Erythrose 4-phosphate + D-Xylulose 5-phosphate (R01067, EC 2.2.1.1). Catalysed by transketolase: tkt (JWV26_12915), JWV26_18955, JWV26_18960.
Step 8: D-Erythrose 4-phosphate + Glycerone phosphate => Sedoheptulose 1,7-bisphosphate. Sedoheptulose 1,7-bisphosphate <=> Glycerone phosphate + D-Erythrose 4-phosphate (R01829, EC 4.1.2.13). Catalysed by fructose-bisphosphate aldolase, class II: fba.
Step 9: From the product of step 7: D-Erythrose 4-phosphate + D-Fructose 6-phosphate => Sedoheptulose 7-phosphate + D-Glyceraldehyde 3-phosphate. Sedoheptulose 7-phosphate + D-Glyceraldehyde 3-phosphate <=> D-Erythrose 4-phosphate + D-Fructose 6-phosphate (R08575, EC 2.2.1.2). Catalysed by transaldolase: tal (JWV26_00345).
Step 10: From the product of step 8: Sedoheptulose 1,7-bisphosphate => Sedoheptulose 7-phosphate. Reaction R01845. No gene is listed for this step.
Step 11: Sedoheptulose 7-phosphate + D-Glyceraldehyde 3-phosphate <=> D-Ribose 5-phosphate + D-Xylulose 5-phosphate (R01641, EC 2.2.1.1). Catalysed by transketolase: tkt, JWV26_18955, JWV26_18960.
Step 12: D-Ribose 5-phosphate <=> D-Ribulose 5-phosphate (R01056, EC 5.3.1.6). Catalysed by ribose 5-phosphate isomerase A: rpiA (JWV26_08110).
Step 13: From the product of step 11: D-Xylulose 5-phosphate => D-Ribulose 5-phosphate. D-Ribulose 5-phosphate <=> D-Xylulose 5-phosphate (R01529, EC 5.1.3.1). Catalysed by ribulose-phosphate 3-epimerase: rpe (JWV26_07070).
Step 14: D-Ribulose 5-phosphate => D-Ribulose 1,5-bisphosphate. Reaction R01523. No gene is listed for this step.

Reaction sequence 2 (genes listed for only part of it):
Step 1: Phosphoenolpyruvate => Oxaloacetate. Orthophosphate + Oxaloacetate <=> H2O + Phosphoenolpyruvate + CO2 (R00345, EC 4.1.1.31). Catalysed by phosphoenolpyruvate carboxylase: ppc (JWV26_03905).
Step 2: Oxaloacetate <=> L-Aspartate. Reaction R00355. No gene is listed for this step.
Step 3: L-Aspartate <=> Oxaloacetate. Reaction R00355. No gene is listed for this step.
Step 4: Oxaloacetate => Phosphoenolpyruvate. ATP + Oxaloacetate <=> ADP + Phosphoenolpyruvate + CO2 (R00341, EC 4.1.1.49). Catalysed by phosphoenolpyruvate carboxykinase (ATP): JWV26_12580.

Further reactions:
  (S)-Malate <=> Pyruvate + CO2. (S)-Malate + NADP+ <=> Pyruvate + CO2 + NADPH + H+ (R00216, EC 1.1.1.40). Catalysed by malate dehydrogenase (oxaloacetate-decarboxylating)(NADP+): JWV26_13345.

Name of this pathway: Carbon fixation in photosynthetic organisms - Ectopseudomonas toyotomiensis
KEGG pathway pty00710
Class: Metabolism > Energy metabolism
